Organism: Chenopodium quinoa
Source: MapMan bin assignment (MapMan store resource 546)

Genes assigned to this bin (1):
- yp_009380166.1

MapMan bin: Protein biosynthesis > organelle machinery > plastidial ribosome biogenesis > small ribosomal subunit proteome > component uS8c
Identifier: 17.6.2.3.8
Parent bin: Protein biosynthesis > organelle machinery > plastidial ribosome biogenesis > small ribosomal subunit proteome
